Organism: Oryza sativa ssp. indica
Source: MapMan bin assignment (PLAZA 5.0)

Genes assigned to this bin (1):
- OsR498G0101368900.01

MapMan bin: Amino acid metabolism > biosynthesis > glutamate family > glutamate-derived amino acids > arginine > carbamoyl phosphate synthetase heterodimer > large subunit
Identifier: 4.1.1.1.2.1.1
Parent bin: Amino acid metabolism > biosynthesis > glutamate family > glutamate-derived amino acids > arginine > carbamoyl phosphate synthetase heterodimer
